# Mismatch repair - Sphingobacterium siyangense
KEGG pathway ssiy03430
Organism: Sphingobacterium siyangense (Prokaryotes > Bacteria > Bacteroidota > Sphingobacterium)
The steps and any description are KEGG's general ones. This genome's genes are matched to them by orthology.
Class: Genetic Information Processing > Replication and repair

Genes:
  mutS (JVX97_27920): DNA mismatch repair protein MutS [K03555]
  JVX97_18645: endonuclease MutS2 [K07456]
  mutL (JVX97_05100): DNA mismatch repair endonuclease MutL [K03572]
  JVX97_17725: ATP-dependent helicase [K03657; EC 5.6.2.4]
  JVX97_08055: exodeoxyribonuclease V subunit gamma [K03657; EC 5.6.2.4]
  xseA (JVX97_02700): exodeoxyribonuclease VII large subunit [K03601; EC 3.1.11.6]
  xseB (JVX97_02705): exodeoxyribonuclease VII small subunit [K03602; EC 3.1.11.6]
  recJ (JVX97_05945): single-stranded-DNA-specific exonuclease RecJ [K07462; EC 3.1.-.-]
  JVX97_15940: single-stranded DNA-binding protein [K03111]
  JVX97_18240: single-stranded DNA-binding protein [K03111]
  JVX97_00755: single-stranded DNA-binding protein [K03111]
  ssb (JVX97_01035): single-stranded DNA-binding protein [K03111]
  JVX97_15995: DNA polymerase III subunit alpha [K02337; EC 2.7.7.7]
  JVX97_18080: DNA polymerase III subunit alpha [K02337; EC 2.7.7.7]
  JVX97_18960: DNA polymerase III subunit alpha [K02337; EC 2.7.7.7]
  dnaE (JVX97_07825): DNA polymerase III subunit alpha [K02337; EC 2.7.7.7]
  dnaN (JVX97_03015): DNA polymerase III subunit beta [K02338; EC 2.7.7.7]
  JVX97_23700: DNA polymerase III subunit gamma/tau [K02343; EC 2.7.7.7]
  holA (JVX97_12695): DNA polymerase III subunit delta [K02340; EC 2.7.7.7]
  JVX97_03020: hypothetical protein [K02341; EC 2.7.7.7]
  JVX97_17275: GIY-YIG nuclease family protein [K02342; EC 2.7.7.7]
  JVX97_19375: ribonuclease H-like domain-containing protein [K02342; EC 2.7.7.7]
  JVX97_02375: 3'-5' exonuclease [K02342; EC 2.7.7.7]
  JVX97_05475: 3'-5' exonuclease [K02342; EC 2.7.7.7]
  ligA (JVX97_07855): NAD-dependent DNA ligase LigA [K01972; EC 6.5.1.2]
